Curcumin Degradation (SMP0465532, PW484895)

Organism: Campylobacter hyointestinalis subsp. hyointestinalis LMG 9260
Category: Metabolite Pathway / Metabolic
Propagated by homology from SMP0001910

Summary
Curcumin is metabolized by being reduced through a NADPH dependent curcumin reductase resulting in a dihydrocurcumin. This compound is then reduced again through a NADPH-dependent dihydrocurcumin reductase resulting in a tetrahydrocurcumin. It is not know yet how this compound enters E.coli

Proteins
ATP synthase subunit alpha

Genes in the diagram
atpA

Compounds and other labels in the diagram
Curcumin; Dihydrocurcumin; Hydrogen Ion; NADP; NADPH; Tetrahydrocurcumin